Organism: Bdellovibrio bacteriovorus HD100. Proteins placed by automatic annotation (unreviewed entries).

Sub-pathway: XMP from IMP
Step 1 of 1: IMP dehydrogenase (EC 1.1.1.205). Genes: guaB (Bd2081, Q6MLD1)
  IMP + NAD(+) + H2O = XMP + NADH + H(+) [RHEA:11708]

Pathway: XMP biosynthesis via de novo pathway (purine metabolism) in Bdellovibrio bacteriovorus HD100.
